Bipolaris_victoriae_FI3_GCF_000527765.1-O--70.93649516531909 (zoey-rw/soil_microbe_GEMs): Alanine, aspartate and glutamate metabolism
Organism: Bipolaris victoriae FI3
5 reactions and 2 genes.
The model file names no subsystems; reactions are grouped by the subsystem or pathway that their identifiers have in BiGG, VMH, KEGG or MetaCyc, so a group may be only a fragment of its pathway.

1. L-alanine:NAD+ oxidoreductase (deaminating) (1.4.1.1) (UF00723_C)
   L-alanine zwitterion + H2O + NAD(1-) → H+ + NADH(2-) + ammonium + pyruvate  (cytosol)

2. 4-aminobutanoate:pyruvate aminotransferase (2.6.1.96) (UF01247_C)
   L-alanine zwitterion + succinicate semialdehyde(1-) ⇌ 4-aminobutanoate + pyruvate + H+  (cytosol)

3. L-Aspartate:2-oxoglutarate aminotransferase (2.6.1.1) (UF01196_C)
   L-glutamate + oxaloacetate(2-) ⇌ 2-oxoglutarate + L-aspartate  (cytosol)
   Genes: XP_014553954.1 or XP_014560152.1

4. L-Aspartate:2-oxoglutarate aminotransferase (2.6.1.1) (UF01196_M)
   L-glutamate + oxaloacetate(2-) ⇌ 2-oxoglutarate + L-aspartate  (mitochondrion)
   Genes: XP_014553954.1 or XP_014560152.1

5. L-Aspartate:2-oxoglutarate aminotransferase (2.6.1.1) (UF01196_X)
   L-glutamate + oxaloacetate(2-) ⇌ 2-oxoglutarate + L-aspartate  (peroxisome)
   Genes: XP_014553954.1 or XP_014560152.1

Genes: XP_014553954.1, XP_014560152.1